EMBL GEMs Hyphomonas beringensis 25B14 1: Histidine metabolism
Organism: Hyphomonas beringensis 25B14 1
12 reactions and 12 genes.
The model file names no subsystems; reactions are grouped by the subsystem or pathway that their identifiers have in BiGG, VMH, KEGG or MetaCyc, so a group may be only a fragment of its pathway.

1. Allantoate amidinohydrolase  reversible (ALLTAHr), EC 3.5.3.4
   Allantoate + H2O <=> (-)-Ureidoglycolate + Urea  (cytosol)

2. N-Formyl-L-glutamate amidohydrolase (NFORGLUAH), EC 3.5.1.68
   H2O + N-Formyl-L-glutamate => Formate + L-Glutamate + 2 H+  (cytosol)
   Genes: WP_034797235.1

3. Histidinol-phosphate transaminase (HSTPT), EC 2.6.1.9
   L-Glutamate + 3-(Imidazol-4-yl)-2-oxopropyl phosphate => 2-Oxoglutarate + L-Histidinol phosphate  (cytosol)
   Genes: WP_034789981.1

4. Histidinol-phosphatase (HISTP), EC 3.1.3.15
   H2O + L-Histidinol phosphate => L-Histidinol + Phosphate  (cytosol)
   Genes: WP_034793986.1 or WP_034796618.1

5. Histidinol dehydrogenase (HISTD), EC 1.1.1.23
   H2O + L-Histidinol + 2 NAD+ => 3 H+ + L-Histidine + 2 NADH  (cytosol)
   Genes: WP_034798377.1

6. Phosphoribosylpyrophosphate synthetase (PRPPS), EC 2.7.6.1
   ATP + Alpha-D-Ribose 5-phosphate <=> AMP + H+ + 5-Phospho-alpha-D-ribose 1-diphosphate  (cytosol)
   Genes: WP_034799766.1

7. ATP phosphoribosyltransferase (ATPPRT), EC 2.4.2.17
   ATP + 5-Phospho-alpha-D-ribose 1-diphosphate => Diphosphate + 1-(5-Phosphoribosyl)-ATP  (cytosol)
   Genes: WP_034791657.1

8. Phosphoribosyl-ATP pyrophosphatase (PRATPP), EC 3.6.1.31
   H2O + 1-(5-Phosphoribosyl)-ATP => H+ + Diphosphate + 1-(5-Phosphoribosyl)-AMP  (cytosol)
   Genes: WP_034793016.1 or WP_051601379.1

9. Phosphoribosyl-AMP cyclohydrolase (PRAMPC), EC 3.5.4.19
   H2O + 1-(5-Phosphoribosyl)-AMP => 1-(5-Phosphoribosyl)-5-[(5-phosphoribosylamino)methylideneamino]imidazole-4-carboxamide  (cytosol)
   Genes: WP_034793016.1 or WP_051601379.1

10. 1-(5-phosphoribosyl)-5-[(5-phosphoribosylamino)methylideneamino)imidazole-4-carboxamide isomerase (PRMICI), EC 5.3.1.16
   1-(5-Phosphoribosyl)-5-[(5-phosphoribosylamino)methylideneamino]imidazole-4-carboxamide <=> 5-[(5-phospho-1-deoxyribulos-1-ylamino)methylideneamino]-1-(5-phosphoribosyl)imidazole-4-carboxamide  (cytosol)
   Genes: WP_034796620.1

11. Imidazole-glycerol-3-phosphate synthase (IG3PS), EC 4.1.3.-
   L-Glutamine + 5-[(5-phospho-1-deoxyribulos-1-ylamino)methylideneamino]-1-(5-phosphoribosyl)imidazole-4-carboxamide => 5-Amino-1-(5-Phospho-D-ribosyl)imidazole-4-carboxamide + D-erythro-1-(Imidazol-4-yl)glycerol 3-phosphate + L-Glutamate + H+  (cytosol)
   Genes: WP_034796104.1 or WP_034796619.1

12. Imidazoleglycerol-phosphate dehydratase (IGPDH), EC 4.2.1.19
   D-erythro-1-(Imidazol-4-yl)glycerol 3-phosphate => H2O + 3-(Imidazol-4-yl)-2-oxopropyl phosphate  (cytosol)
   Genes: WP_034796618.1

Genes: WP_034791657.1, WP_034798377.1, WP_034793986.1, WP_034796618.1, WP_034789981.1, WP_034796104.1, WP_034796619.1, WP_034797235.1, WP_034793016.1, WP_051601379.1, WP_034796620.1, WP_034799766.1